Amino sugar and nucleotide sugar metabolism - Helicobacter pylori 26695
KEGG pathway heo00520
Organism: Helicobacter pylori 26695 (Prokaryotes > Bacteria > Campylobacterota > Helicobacter)
Projected from a reference pathway through KEGG orthologs, so not all of it need apply to this organism.
Class: Metabolism > Glycan biosynthesis and metabolism

UDP-MurNAc biosynthesis, Fru-6P => UDP-MurNAc (module M00995, complete in this genome):
Step 1: D-Fructose 6-phosphate => D-Glucosamine 6-phosphate. L-Glutamine + D-Fructose 6-phosphate <=> L-Glutamate + D-Glucosamine 6-phosphate (R00768, EC 2.6.1.16). Catalysed by glutamine---fructose-6-phosphate transaminase (isomerizing): C694_07935.
Step 2: D-Glucosamine 6-phosphate <=> alpha-D-Glucosamine 1-phosphate. alpha-D-Glucosamine 1-phosphate <=> D-Glucosamine 6-phosphate (R02060, EC 5.4.2.10). Catalysed by phosphoglucosamine mutase: glmM (C694_00365).
Step 3: alpha-D-Glucosamine 1-phosphate => N-Acetyl-alpha-D-glucosamine 1-phosphate. Acetyl-CoA + alpha-D-Glucosamine 1-phosphate <=> CoA + N-Acetyl-alpha-D-glucosamine 1-phosphate (R05332, EC 2.3.1.157). Catalysed by bifunctional UDP-N-acetylglucosamine pyrophosphorylase / glucosamine-1-phosphate N-acetyltransferase: glmU (C694_03520).
Step 4: N-Acetyl-alpha-D-glucosamine 1-phosphate => UDP-N-acetyl-alpha-D-glucosamine. UTP + N-Acetyl-alpha-D-glucosamine 1-phosphate <=> Diphosphate + UDP-N-acetyl-alpha-D-glucosamine (R00416, EC 2.7.7.23). Catalysed by bifunctional UDP-N-acetylglucosamine pyrophosphorylase / glucosamine-1-phosphate N-acetyltransferase: glmU.
Step 5: UDP-N-acetyl-alpha-D-glucosamine => UDP-N-acetyl-3-(1-carboxyvinyl)-D-glucosamine. Phosphoenolpyruvate + UDP-N-acetyl-alpha-D-glucosamine <=> UDP-N-acetyl-3-(1-carboxyvinyl)-D-glucosamine + Orthophosphate (R00660, EC 2.5.1.7). Catalysed by UDP-N-acetylglucosamine 1-carboxyvinyltransferase: C694_03350.
Step 6: UDP-N-acetyl-3-(1-carboxyvinyl)-D-glucosamine => UDP-N-acetylmuramate. UDP-N-acetylmuramate + NAD+ <=> UDP-N-acetyl-3-(1-carboxyvinyl)-D-glucosamine + NADH + H+ (R03191, EC 1.3.1.98). Catalysed by UDP-N-acetylmuramate dehydrogenase: murB (C694_07335). Alternatively: UDP-N-acetylmuramate + NADP+ <=> UDP-N-acetyl-3-(1-carboxyvinyl)-D-glucosamine + NADPH + H+ (R03192, EC 1.3.1.98). Catalysed by UDP-N-acetylmuramate dehydrogenase: murB.

UDP-Glc biosynthesis, Glc => UDP-Glc (module M00549, complete in this genome):
Step 1: alpha-D-Glucose => alpha-D-Glucose 6-phosphate. ATP + alpha-D-Glucose <=> ADP + alpha-D-Glucose 6-phosphate (R01786, EC 2.7.1.2). Catalysed by glucokinase: glk (C694_05690).
Step 2: alpha-D-Glucose 6-phosphate <=> D-Glucose 1-phosphate. D-Glucose 1-phosphate <=> alpha-D-Glucose 6-phosphate (R00959, EC 5.4.2.2). Catalysed by phosphomannomutase / phosphoglucomutase: C694_06590.
Step 3: D-Glucose 1-phosphate <=> UDP-glucose. UTP + D-Glucose 1-phosphate <=> Diphosphate + UDP-glucose (R00289, EC 2.7.7.9). Catalysed by UTP--glucose-1-phosphate uridylyltransferase: C694_03340.

GDP-Man biosynthesis, Man => GDP-Man (module M01015, partly present):
Step 1: D-Mannose => D-Mannose 6-phosphate. Reaction R01326. No gene is listed for this step.
Step 2: D-Mannose 6-phosphate <=> D-Mannose 1-phosphate (R01818, EC 5.4.2.8). Catalysed by phosphomannomutase / phosphoglucomutase: C694_06590.
Step 3: D-Mannose 1-phosphate <=> GDP-mannose. GTP + D-Mannose 1-phosphate <=> Diphosphate + GDP-mannose (R00885, EC 2.7.7.13). Catalysed by mannose-1-phosphate guanylyltransferase: C694_00195.

Further reactions:
UDP-glucose <=> UDP-alpha-D-galactose (R00291, EC 5.1.3.2). Catalysed by UDP-glucose 4-epimerase: C694_01825.
alpha-D-Glucose 6-phosphate <=> beta-D-Fructose 6-phosphate (R02740, EC 5.3.1.9). Catalysed by glucose-6-phosphate isomerase: pgi (C694_06020).
alpha-D-Glucose 6-phosphate <=> D-Fructose 6-phosphate (R13199, EC 5.3.1.9). Catalysed by glucose-6-phosphate isomerase: pgi.

Compounds on the reference map, across all species:
UDP-glucose; D-Glucose; UDP-N-acetyl-alpha-D-glucosamine; UDP-alpha-D-galactose; D-Fructose 6-phosphate; D-Fructose; GDP-mannose; D-Glucose 1-phosphate; N-Acetyl-D-glucosamine; D-Mannose; UDP-glucuronate; D-Xylose; UDP-D-xylose; D-Glucuronate; UDP-N-acetyl-D-galactosamine; D-Arabinose; L-Arabinose; alpha-D-Glucose; D-Mannose 6-phosphate; GDP-L-fucose; D-Glucosamine; D-Galacturonate; D-Glucosamine 6-phosphate; N-Acetyl-D-glucosamine 6-phosphate; GDP-glucose; alpha-D-Galactose 1-phosphate; Chitin; ADP-glucose; CDP-glucose; UDP-D-galacturonate; D-Mannose 1-phosphate; N-Acetyl-D-mannosamine; alpha-D-Glucose 6-phosphate; Pectin; Chitosan; dTDP-glucose; UDP-L-arabinose; GDP-D-mannuronate; alpha-D-Galactose; L-Fucose; UDP-N-acetylmuramate; N-Acetyl-D-galactosamine; UDP-N-acetyl-D-mannosamine; UDP-apiose; Chitobiose; D-Galactosamine; GDP-L-galactose; 1,4-beta-D-Xylan; Arabinan; N-Acetylmuramate; L-Fucose 1-phosphate; UDP-alpha-D-galactofuranose; alpha-D-Xylose 1-phosphate; beta-L-Arabinose 1-phosphate; 1-Phospho-alpha-D-galacturonate; N-Acetyl-D-mannosamine 6-phosphate; N-Acetyl-alpha-D-glucosamine 1-phosphate; UDP-N-acetyl-3-(1-carboxyvinyl)-D-glucosamine; D-Glucuronate 1-phosphate; D-Glucosaminide; alpha-D-Glucosamine 1-phosphate; N-Acetyl-D-galactosamine 6-phosphate; D-Galactosamine 6-phosphate; UDP-6-sulfoquinovose; GDP-L-gulose; alpha-D-Arabinopyranose 1-phosphate; N-Acetylmuramic acid 6-phosphate; GDP-D-arabinopyranose; N-Acetyl-alpha-D-galactosamine 1-phosphate; UDP-L-arabinofuranose; 1,6-Anhydro-N-acetyl-beta-muramate; N-Acetylmuramic acid alpha-1-phosphate; alpha-D-Galactosamine 1-phosphate

Modules complete in this genome:
UDP-Glc biosynthesis, Glc => UDP-Glc (M00549)
UDP-GlcNAc biosynthesis, prokaryotes, Fru-6P => UDP-GlcNAc (M00909)
UDP-MurNAc biosynthesis, Fru-6P => UDP-MurNAc (M00995)

Related pathways:
Glycolysis / Gluconeogenesis; Pentose and glucuronate interconversions; Fructose and mannose metabolism; Galactose metabolism; Starch and sucrose metabolism; Streptomycin biosynthesis; Lipopolysaccharide biosynthesis; Biosynthesis of various nucleotide sugars; Peptidoglycan biosynthesis
